RNA polymerase in Rhodoblastus SSC7

Genome GCA_013693735.1 (Alphaproteobacteria); 7 of 16 orthologous groups present.

- RpoA, DNA-directed RNA polymerase, alpha subunit/40 kD subunit (COG0202): HZY79_13400 (QLP98162.1, 338 aa)
- RpoB, DNA-directed RNA polymerase, beta subunit/140 kD subunit (COG0085): HZY79_13555 (QLP98187.1, 1386 aa)
- RpoC, DNA-directed RNA polymerase, beta' subunit/160 kD subunit (COG0086): HZY79_13550 (QLP98186.1, 1394 aa)
- RpoD, DNA-directed RNA polymerase, sigma subunit (sigma70/sigma32) (COG0568): HZY79_06490 (QLP97106.1, 306 aa), HZY79_07810 (QLP97310.1, 322 aa), HZY79_14985 (QLP98410.1, 670 aa)
- RpoE, DNA-directed RNA polymerase specialized sigma subunit, sigma24 family (COG1595): HZY79_13660 (QLP98202.1, 222 aa), HZY79_13670 (QLP98203.1, 258 aa)
- RpoN, DNA-directed RNA polymerase specialized sigma subunit, sigma54 homolog (COG1508): HZY79_02500 (QLP96501.1, 542 aa)
- RpoZ, DNA-directed RNA polymerase, subunit K/omega (COG1758): HZY79_14110 (QLP98274.1, 132 aa)
Not found in this genome: RpoE (COG3343), RpoEps (COG5503), RpoF (COG1460), FliA (COG1191), RPB5 (COG2012), RPB7 (COG1095), RPB9 (COG1594), RPB11 (COG1761), RPC10 (COG1996)
